3,8-divinyl-chlorophyllide a biosynthesis II (anaerobic) in Fragilariopsis cylindrus
Subsystem of 16bestgem Fragilariopsis cylindrus, a genome-scale metabolic model of Fragilariopsis cylindrus. It holds 4 reactions and 14 genes.

reaction | equation | compartment | EC | gene rule | PMID
RXN1F-20: protoporphyrin IX Mg-chelatase subunit H | ATP + protoporphyrin IX + Mg2+ + H2O -> 3 H+ + Mg-protoporphyrin + phosphate + ADP | cytosol | - | (FRACYDRAFT_169081) or (FRACYDRAFT_261055) or (FRACYDRAFT_170289) or (FRACYDRAFT_269417) or (FRACYDRAFT_247844) or (FRACYDRAFT_228557) or (FRACYDRAFT_228557 and FRACYDRAFT_261055) | -
RXN-MG-PROTOPORPHYRIN-METHYLESTER-SYN: Mg-protoporphyrin IX methyltransferase | S-adenosyl-L-methionine + Mg-protoporphyrin -> S-adenosyl-L-homocysteine + magnesium-protoporphyrin IX 13-monomethyl ester | cytosol | - | FRACYDRAFT_268444 | -
UROGENDECARBOX-RXN: uroporphyrinogen III decarboxylase | uroporphyrinogen-III + 4 H+ -> coproporphyrinogen III + 4 CO2 | cytosol | - | (FRACYDRAFT_255808 and FRACYDRAFT_216482) or (FRACYDRAFT_268500) or (FRACYDRAFT_209393) or (FRACYDRAFT_205101) or (FRACYDRAFT_268500 and FRACYDRAFT_224546) | -
HEMN-RXN: coproporphyrinogen-III:S-adenosyl-L-methionine | 2 S-adenosyl-L-methionine + coproporphyrinogen III -> protoporphyrinogen IX + 2 CO2 + 2 L-methionine + 2 5'-deoxyadenosine | cytosol | - | FRACYDRAFT_242067 | -